L-histidine degradation into L-glutamate in Pelagerythrobacter aerophilus

Class: Amino-acid degradation. Proteins placed by automatic annotation (unreviewed entries).

Sub-pathway: N-formimidoyl-L-glutamate from L-histidine
Step 1 of 3: histidine ammonia-lyase (EC 4.3.1.3). Genes: hutH (D2V04_14720, A0A418NEA7)
  L-histidine = trans-urocanate + NH4(+) [RHEA:21232]
Step 2 of 3: urocanate hydratase (EC 4.2.1.49). Genes: hutU (D2V04_14730, A0A418NCM7)
  4-imidazolone-5-propanoate = trans-urocanate + H2O [RHEA:13101]
Step 3 of 3: imidazolonepropionase (EC 3.5.2.7). Genes: hutI (D2V04_14715, A0A418NDF9)
  4-imidazolone-5-propanoate + H2O = N-formimidoyl-L-glutamate [RHEA:23660]
